One subsystem of AGORA2 Staphylococcus lentus ERR2221130, a genome-scale metabolic model of Staphylococcus lentus ERR2221130, version 2.01: 8 reactions and 1 gene.

1. Cobinamide adenyltransferase, EC 2.5.1.17
   ATP + Cobinamide + H+ <=> Adenosyl cobinamide + triphosphate(5-)  (cytosol)
   MetaNetX MNXR81868

2. Adenosyl cobinamide kinase, EC 2.7.1.156
   Adenosyl cobinamide + ATP => Adenosyl cobinamide phosphate + ADP + H+  (cytosol)
   MetaNetX MNXR81559

3. Adenosyl cobinamide phosphate guanyltransferase, EC 2.7.1.156
   Adenosyl cobinamide phosphate + GTP + H+ => Adenosine-GDP-cobinamide + Diphosphate  (cytosol)
   MetaNetX MNXR356

4. Adenosylcobalamin 5-phosphate synthase, EC 3.1.3.73
   Adenosine-GDP-cobinamide + N1-(alpha-D-ribosyl)-5,6-dimethylbenzimidazole => Adenosylcobalamin + GMP + H+  (cytosol)
   MetaNetX MNXR81563

5. Oxygen Independent coproporphyrinogen-III oxidase, EC 1.3.99.22
   2 S-Adenosyl-L-methionine + Coproporphyrinogen III => 2 CO2 + 2 5-Deoxyadenosine + 2 L-methionine + Protoporphyrinogen IX  (cytosol)
   MetaNetX MNXR1273

6. alpha-ribazole 5-phosphate phosphatase, EC 3.1.3.-
   N1-(5-Phospho-alpha-D-ribosyl)-5,6-dimethylbenzimidazole + H2O => phosphate + N1-(alpha-D-ribosyl)-5,6-dimethylbenzimidazole  (cytosol)
   MetaNetX MNXR4671

7. S adenosyl L methionine uroporphyrinogen III C methyltransferase
   S-Adenosyl-L-methionine + Uroporphyrinogen III <=> S-Adenosyl-L-homocysteine + H+ + Precorrin 1  (cytosol)
   Genes: ERR2221130.contigs.RAST.CDS.1456
   MetaNetX MNXR5475

8. S adenosyl L methionine precorrin 1 C methyltransferase
   S-Adenosyl-L-methionine + Precorrin 1 <=> S-Adenosyl-L-homocysteine + dihydrosirohydrochlorin  (cytosol)
   Genes: ERR2221130.contigs.RAST.CDS.1456
   MetaNetX MNXR6043

Subsystem: Vitamin B12 metabolism